GDP-L-fucose biosynthesis via de novo pathway in Flavobacterium rivuli WB 3.3-2 = DSM 21788

Class: Nucleotide-sugar biosynthesis. Proteins placed by automatic annotation (unreviewed entries).

Sub-pathway: GDP-L-fucose from GDP-alpha-D-mannose
Step 2 of 2: GDP-L-fucose synthase (EC 1.1.1.271). Genes: fcl (Q765_07140, A0A0A2M7H9)
  GDP-beta-L-fucose + NADP(+) = GDP-4-dehydro-alpha-D-rhamnose + NADPH + H(+) [RHEA:18885]
